Pathway: RNA polymerase - Janibacter limosus
KEGG pathway jli03020
Organism: Janibacter limosus (Prokaryotes > Bacteria > Actinomycetota > Janibacter)
Derived from the reference map by orthology, which does not show that the pathway is active here.
Only part of this genome's gene assignments is listed here.
Class: Genetic Information Processing > Transcription

Genes:
- EXU32_11915: DNA-directed RNA polymerase subunit alpha [K03040; EC 2.7.7.6]
- rpoB (EXU32_12165): DNA-directed RNA polymerase subunit beta [K03043; EC 2.7.7.6]
- EXU32_12160: DNA-directed RNA polymerase subunit beta' [K03046; EC 2.7.7.6]
- EXU32_05670: DNA-directed RNA polymerase subunit omega [K03060; EC 2.7.7.6]
